# Cell cycle organisation > DNA replication > maturation > DNA ligase (LIG1)

Organism: Dioscorea dumetorum
Source: MapMan bin assignment (PLAZA 5.0)

Genes assigned to this bin (1):
- DDU469G0285

Identifier: 13.2.4.3
Parent bin: Cell cycle organisation > DNA replication > maturation
